miR-532-5p (seed AUGCCUU)
Mus musculus, TargetScanHuman 8.0

Members: mmu-miR-532-5p CAUGCCUUGAGUGUAGGACCGU; mmu-miR-6339 GAUGCCUUUGUCCUCAGUGUUAG; mmu-miR-6386 CAUGCCUUAGGGUGGGAUGCAAGU

Method: default predictions from seed matches in 3' UTRs; a lower score predicts stronger repression; sites lie in this species' sequence aligned to the human 3' UTR, and genes are matched by the human symbol

Cumulative weighted context++ score -0.4 or lower (9):
Bicdl1, C7orf76, Csf1, DAZ4, Ndp, Pak5, PP13439, Rpe, Tap1

Score from -0.4 to -0.2 (35):
Pcsk1, Rcor1, Hnrnpdl, Apbb2, Ercc6l, Atp2c1, Srrm2, Camk2n1, Sestd1, Tmub2, Clint1, Clpx, Pura, C11orf87, RP11-676J12.7, Irf2bp2, Nyap2, Atp6v1g1, Nkd1, Raver2, Dhfr, Pde10a, Fgf14, Lingo2, Pdcd4,
Iars2, Bhlhb9, Stc2, Hells, Tab3, Meis1, Nfib, Klf13, Slc39a8, Cycs

Score weaker than -0.2, or not scored (108):
- Antxr2 (anthrax toxin receptor 2)
- Arid2 (AT-rich interaction domain 2)
- Arpp19 (cAMP-regulated phosphoprotein 19)
- Asxl2 (ASXL transcriptional regulator 2)
- Bach1 (BTB and CNC homology 1, basic leucine zipper transcription factor 1)
- Brf2 (BRF2, RNA polymerase III transcription initiation factor 50kDa subunit)
- Cacnb4 (calcium channel, voltage-dependent, beta 4 subunit)
- Camk2g (calcium/calmodulin-dependent protein kinase II gamma)
- Cep57 (centrosomal protein 57)
- Chd6 (chromodomain helicase DNA binding protein 6)
- Chd9 (chromodomain helicase DNA binding protein 9)
- Chl1 (cell adhesion molecule L1-like)
- Chst2 (carbohydrate sulfotransferase 2)
- Col8a1 (collagen, type VIII, alpha 1)
- Cops2 (COP9 signalosome subunit 2)
- Cpeb3 (cytoplasmic polyadenylation element binding protein 3)
- Cript (cysteine-rich PDZ-binding protein)
- Crp (C-reactive protein, pentraxin-related)
- Ctdspl2 (CTD small phosphatase like 2)
- Ctnnbl1 (catenin, beta like 1)
- Dnmt3a (DNA methyltransferase 3A)
- Dyrk2 (dual-specificity tyrosine phosphorylation regulated kinase 2)
- Elovl4 (ELOVL fatty acid elongase 4)
- Enah (ENAH actin regulator)
- Epc1 (enhancer of polycomb homolog 1)
- Epha4 (Eph receptor A4)
- Eya3 (EYA transcriptional coactivator and phosphatase 3)
- Fhl5 (four and a half LIM domains 5)
- Frs2 (fibroblast growth factor receptor substrate 2)
- G6pc3 (glucose 6 phosphatase, catalytic, 3)
- Galnt3 (polypeptide N-acetylgalactosaminyltransferase 3)
- Glipr2 (GLI pathogenesis-related 2)
- Gpc4 (glypican 4)
- Greb1 (gene regulated by estrogen in breast cancer protein)
- Grsf1 (G-rich RNA sequence binding factor 1)
- Hcn1 (hyperpolarization activated cyclic nucleotide gated potassium channel 1)
- Hmgb3 (high mobility group box 3)
- Hnrnpa3 (heterogeneous nuclear ribonucleoprotein A3)
- Hspa9 (heat shock protein family A (Hsp70) member 9)
- Igfbp4 (insulin-like growth factor binding protein 4)
- Il1rapl1 (interleukin 1 receptor accessory protein-like 1)
- Kazn (kazrin, periplakin interacting protein)
- Kcnb1 (potassium voltage gated channel, Shab-related subfamily, member 1)
- Kcnk10 (potassium channel, subfamily K, member 10)
- Kdm5a (lysine demethylase 5A)
- Klf12 (Kruppel-like transcription factor 12)
- Lnpep (leucyl/cystinyl aminopeptidase)
- Lrp6 (low density lipoprotein receptor-related protein 6)
- Map1b (microtubule-associated protein 1B)
- Mbd5 (methyl-CpG binding domain protein 5)
- Mib1 (MIB E3 ubiquitin protein ligase 1)
- Mllt3 (myeloid/lymphoid or mixed-lineage leukemia; translocated to, 3)
- Mpp7 (membrane protein, palmitoylated 7 (MAGUK p55 subfamily member 7))
- Mrrf (mitochondrial ribosome recycling factor)
- Mrtfb (myocardin related transcription factor B)
- Mypn (myopalladin)
- Nap1l1 (nucleosome assembly protein 1-like 1)
- Npas3 (neuronal PAS domain protein 3)
- Nsg2 (neuron specific gene family member 2)
- Nsun5 (NOL1/NOP2/Sun domain family, member 5)
- Nuak1 (NUAK family, SNF1-like kinase, 1)
- Nudt5 (nudix hydrolase 5)
- Ormdl2 (ORM1-like 2 (S. cerevisiae))
- Papolg (poly(A) polymerase gamma)
- Pcgf3 (polycomb group ring finger 3)
- Pde3a (phosphodiesterase 3A, cGMP inhibited)
- Pex19 (peroxisomal biogenesis factor 19)
- Plag1 (pleiomorphic adenoma gene 1)
- Plekhm3 (pleckstrin homology and RUN domain containing M3)
- Plxna4 (plexin A4)
- Prickle2 (prickle planar cell polarity protein 2)
- Prpf4b (pre-mRNA processing factor 4B)
- Pten (phosphatase and tensin homolog)
- Ptprg (protein tyrosine phosphatase receptor type G)
- Ptprj (protein tyrosine phosphatase receptor type J)
- Purb (purine rich element binding protein B)
- Rab11a (RAB11A, member RAS oncogene family)
- Rnf121 (ring finger protein 121)
- RP11-1055B8.7
- RP11-480I12.4
- Rps6ka3 (ribosomal protein S6 kinase A3)
- SETD9
- Sh3pxd2a (SH3 and PX domains 2A)
- Slc30a5 (solute carrier family 30 (zinc transporter), member 5)
- Slitrk1 (SLIT and NTRK-like family, member 1)
- Smarcc1 (SWI/SNF related BAF chromatin remodeling complex subunit C1)
- Snx16 (sorting nexin 16)
- Spire1 (spire type actin nucleation factor 1)
- Surf2 (surfeit gene 2)
- Tbc1d16 (TBC1 domain family, member 16)
- Tead1 (TEA domain family member 1)
- Tlk1 (tousled-like kinase 1)
- Tll2 (tolloid-like 2)
- Tmem236 (transmembrane protein 236)
- Ttn (titin)
- Twist1 (twist basic helix-loop-helix transcription factor 1)
- Ubac1 (ubiquitin associated domain containing 1)
- Ubap2l (ubiquitin-associated protein 2-like)
- Ube2e3 (ubiquitin-conjugating enzyme E2E 3)
- Ubxn7 (UBX domain protein 7)
- Usp46 (ubiquitin specific peptidase 46)
- Usp47 (ubiquitin specific peptidase 47)
- Vamp1 (vesicle-associated membrane protein 1)
- Yipf6 (Yip1 domain family, member 6)
- Zfp536 (zinc finger protein 536)
- Zfp608 (zinc finger protein 608)
- Zfx (zinc finger protein X-linked)
- ZNF248
